Cobalamin transport and metabolism - Paraburkholderia acidiphila
KEGG pathway pacp04980
Organism: Paraburkholderia acidiphila (Prokaryotes > Bacteria > Betaproteobacteria > Paraburkholderia)
The steps and any description are KEGG's general ones. This genome's genes are matched to them by orthology.
Class: Organismal Systems > Digestive system

## Interactions and regulation (reference wiring, genes placed by orthology)
* FAZ97_02345 [MMAB] activates Cob(II)alamin by binding.

## Genes
* FAZ97_02345: cob(I)yrinic acid a,c-diamide adenosyltransferase [K00798; EC 2.5.1.17]
* metH (FAZ97_01005): methionine synthase [K00548; EC 2.1.1.13]
* FAZ97_01010: 5-methyltetrahydrofolate--homocysteine methyltransferase [K00548; EC 2.1.1.13]
